EMBL GEMs Deinococcus apachensis DSM 19763: Fatty acid activation
Organism: Deinococcus apachensis DSM 19763
3 reactions and 2 genes.
The model file names no subsystems; reactions are grouped by the subsystem or pathway that their identifiers have in BiGG, VMH, KEGG or MetaCyc, so a group may be only a fragment of its pathway.

reaction | equation | compartment | EC | gene rule | PMID
Fatty acid  CoA ligase  hexadecanoate | ATP + CoA + Hexadecanoate (n-C16:0) => AMP + Palmitoyl-CoA (n-C16:0CoA) + Diphosphate | cytosol | 6.2.1.3 | WP_019585850.1 or WP_083939203.1 | -
Fatty acid  CoA ligase  hexadecenoate | ATP + CoA + Hexadecenoate (n-C16:1) => AMP + Hexadecenoyl-CoA (n-C16:1CoA) + Diphosphate | cytosol | - | WP_019585850.1 or WP_083939203.1 | -
Fatty acid  CoA ligase  octadecenoate | ATP + CoA + Octadecenoate (n-C18:1) => AMP + Octadecenoyl-CoA (n-C18:1CoA) + Diphosphate | cytosol | - | WP_019585850.1 or WP_083939203.1 | -